Terpenoid backbone biosynthesis in Erysipelothrix rhusiopathiae ATCC 19414
Subsystem of AGORA2 Erysipelothrix rhusiopathiae ATCC 19414, a genome-scale metabolic model of Erysipelothrix rhusiopathiae ATCC 19414, version 2.01. It holds 6 reactions and 4 genes.

1. 1-deoxy-D-xylulose 5-phosphate synthase (DXPS), EC 4.1.3.37
   Glyceraldehyde 3-phosphate + H+ + Pyruvate → CO2 + 1-deoxy-D-xylulose 5-phosphate  (cytosol)
   Genes: HMPREF0357_RS02130
   MetaNetX MNXR55306

2. Hexaprenyl-pyrophosphate-synthase (IPFPHS), EC 2.5.1.83
   Farnesyl diphosphate + 3 Isopentenyl diphosphate → all-trans-Hexaprenyl diphosphate + 3 Diphosphate  (cytosol)
   MetaNetX MNXR57406

3. trans-hexaprenyltranstransferase (HEXTT), EC 2.5.1.30
   all-trans-Hexaprenyl diphosphate + Isopentenyl diphosphate → all-trans-Heptaprenyl diphosphate + Diphosphate  (cytosol)
   MetaNetX MNXR69238

4. all-trans-Heptaprenyltransferase (HETT), EC 2.5.1.90
   all-trans-Heptaprenyl diphosphate + Isopentenyl diphosphate → all-trans-Octaprenyl diphosphate + Diphosphate  (cytosol)
   MetaNetX MNXR74518

5. 2-C-methyl-D-erythritol 4-phosphate cytidylyltransferase (MEPCT), EC 2.7.7.60
   2-C-methyl-D-erythritol 4-phosphate + CTP + H+ → 4-(cytidine 5-diphospho)-2-C-methyl-D-erythritol + Diphosphate  (cytosol)
   Genes: HMPREF0357_RS02020 or HMPREF0357_RS03915
   MetaNetX MNXR69431

6. 4-(cytidine 5-diphospho)-2-C-methyl-D-erythritol kinase (CDPMEK), EC 2.7.1.148
   4-(cytidine 5-diphospho)-2-C-methyl-D-erythritol + ATP → 2-phospho-4-(cytidine 5-diphospho)-2-C-methyl-D-erythritol + ADP + H+  (cytosol)
   Genes: HMPREF0357_RS03590
   MetaNetX MNXR1102